Organism: Pseudaminobacter soli (ex Li et al. 2025). Proteins placed by automatic annotation (unreviewed entries).

Sub-pathway: D-alanine from L-alanine
Step 1 of 1: alanine racemase (EC 5.1.1.1). Genes: alr (C7I85_16715, A0A2P7S9T1)
  L-alanine = D-alanine [RHEA:20249]

Pathway: D-alanine biosynthesis (amino-acid biosynthesis) in Pseudaminobacter soli (ex Li et al. 2025).
